L-threonine biosynthesis in Streptomyces bathyalis

Class: Amino-acid biosynthesis. Proteins placed by automatic annotation (unreviewed entries).

Sub-pathway: L-threonine from L-aspartate
Step 1 of 5: aspartate kinase (EC 2.7.2.4). Genes: G4Z16_14470 (A0A7T1T6Q6)
  L-aspartate + ATP = 4-phospho-L-aspartate + ADP [RHEA:23776]
Step 2 of 5: aspartate-semialdehyde dehydrogenase (EC 1.2.1.11). Genes: asd (G4Z16_27810, A0A7T1TAU8)
  L-aspartate 4-semialdehyde + phosphate + NADP(+) = 4-phospho-L-aspartate + NADPH + H(+) [RHEA:24284]
Step 3 of 5: homoserine dehydrogenase (EC 1.1.1.3). Genes: G4Z16_09210 (A0A7T1TCP6)
  L-homoserine + NAD(+) = L-aspartate 4-semialdehyde + NADH + H(+) [RHEA:15757]
  L-homoserine + NADP(+) = L-aspartate 4-semialdehyde + NADPH + H(+) [RHEA:15761]
Step 4 of 5: homoserine kinase (EC 2.7.1.39). Genes: thrB (G4Z16_09200, A0A7T1WT79)
  L-homoserine + ATP = O-phospho-L-homoserine + ADP + H(+) [RHEA:13985]
Step 5 of 5: threonine synthase (EC 4.2.3.1). Genes: G4Z16_09205 (A0A7T1WRJ0)
  O-phospho-L-homoserine + H2O = L-threonine + phosphate [RHEA:10840]
